Organism: Citrus sinensis
Source: PlantRegMap (part 3 of 3)
Method: promoter scan with the factor's binding motif, no further support

Genes with the motif in their promoter, continued:
orange1.1g035248m.g, orange1.1g031074m.g, orange1.1g047002m.g, orange1.1g041945m.g, orange1.1g045968m.g, orange1.1g040009m.g, orange1.1g017595m.g, orange1.1g010204m.g, orange1.1g012870m.g, orange1.1g042515m.g, orange1.1g021583m.g, orange1.1g026091m.g, orange1.1g040092m.g, orange1.1g009577m.g, orange1.1g042984m.g, orange1.1g035656m.g, orange1.1g036697m.g, orange1.1g039112m.g, orange1.1g032956m.g, orange1.1g045281m.g, orange1.1g023143m.g, orange1.1g032568m.g, orange1.1g043060m.g, orange1.1g011566m.g, orange1.1g038690m.g,
orange1.1g040902m.g, orange1.1g042997m.g, orange1.1g010697m.g, orange1.1g037294m.g, orange1.1g047008m.g, orange1.1g035609m.g, orange1.1g021823m.g, orange1.1g005326m.g, orange1.1g037237m.g, orange1.1g027614m.g, orange1.1g005749m.g, orange1.1g037966m.g, orange1.1g023517m.g, orange1.1g025867m.g, orange1.1g012989m.g, orange1.1g040107m.g, orange1.1g023845m.g, orange1.1g037616m.g, orange1.1g045262m.g, orange1.1g044188m.g, orange1.1g048280m.g, orange1.1g042822m.g, orange1.1g043248m.g, orange1.1g022103m.g, orange1.1g016893m.g,
orange1.1g045279m.g, orange1.1g041147m.g, orange1.1g044708m.g, orange1.1g034243m.g, orange1.1g021805m.g, orange1.1g015980m.g, orange1.1g021598m.g, orange1.1g003484m.g, orange1.1g041190m.g, orange1.1g020236m.g, orange1.1g035143m.g, orange1.1g020973m.g, orange1.1g029608m.g, orange1.1g047016m.g, orange1.1g018906m.g, orange1.1g027264m.g, orange1.1g036868m.g, orange1.1g031935m.g, orange1.1g042932m.g, orange1.1g046394m.g, orange1.1g016850m.g, orange1.1g022553m.g, orange1.1g006793m.g, orange1.1g045417m.g, orange1.1g015849m.g,
orange1.1g037895m.g, orange1.1g046776m.g, orange1.1g043014m.g, orange1.1g040908m.g, orange1.1g030711m.g, orange1.1g003041m.g, orange1.1g033301m.g, orange1.1g035055m.g, orange1.1g000187m.g, orange1.1g007253m.g, orange1.1g006255m.g, orange1.1g040538m.g, orange1.1g021703m.g, orange1.1g002960m.g, orange1.1g042510m.g, orange1.1g047154m.g, orange1.1g001557m.g, orange1.1g048642m.g, orange1.1g036536m.g, orange1.1g007566m.g, orange1.1g008840m.g, orange1.1g008599m.g, orange1.1g030647m.g, orange1.1g045407m.g, orange1.1g032816m.g,
orange1.1g046722m.g, orange1.1g006883m.g, orange1.1g014634m.g, orange1.1g002144m.g, orange1.1g048416m.g, orange1.1g039519m.g, orange1.1g045610m.g, orange1.1g001651m.g, orange1.1g037526m.g, orange1.1g046285m.g, orange1.1g031000m.g, orange1.1g029389m.g, orange1.1g024428m.g, orange1.1g045472m.g, orange1.1g043456m.g, orange1.1g031271m.g, orange1.1g031528m.g, orange1.1g038833m.g, orange1.1g031856m.g, orange1.1g016751m.g, orange1.1g037530m.g, orange1.1g036510m.g, orange1.1g001526m.g, orange1.1g041043m.g, orange1.1g003630m.g,
orange1.1g004560m.g, orange1.1g036112m.g, orange1.1g043825m.g, orange1.1g042156m.g, orange1.1g026185m.g, orange1.1g014326m.g, orange1.1g037016m.g, orange1.1g023357m.g, orange1.1g037791m.g, orange1.1g043576m.g, orange1.1g025198m.g, orange1.1g042987m.g, orange1.1g025178m.g, orange1.1g047728m.g, orange1.1g005084m.g, orange1.1g017225m.g, orange1.1g012292m.g, orange1.1g020690m.g, orange1.1g015017m.g, orange1.1g015731m.g, orange1.1g027328m.g, orange1.1g047150m.g, orange1.1g013591m.g, orange1.1g029705m.g, orange1.1g046717m.g,
orange1.1g040382m.g, orange1.1g042138m.g, orange1.1g041743m.g, orange1.1g048415m.g, orange1.1g042223m.g, orange1.1g048191m.g, orange1.1g017877m.g, orange1.1g038433m.g, orange1.1g024358m.g, orange1.1g012853m.g, orange1.1g042825m.g, orange1.1g013903m.g, orange1.1g032012m.g, orange1.1g039487m.g, orange1.1g035342m.g, orange1.1g017946m.g, orange1.1g040693m.g, orange1.1g002877m.g, orange1.1g041547m.g, orange1.1g044811m.g, orange1.1g048504m.g, orange1.1g002617m.g, orange1.1g001805m.g, orange1.1g036781m.g, orange1.1g017904m.g,
orange1.1g046258m.g, orange1.1g003415m.g, orange1.1g047561m.g, orange1.1g042640m.g, orange1.1g016399m.g, orange1.1g034441m.g, orange1.1g025319m.g, orange1.1g004600m.g, orange1.1g007246m.g, orange1.1g041433m.g, orange1.1g008231m.g, orange1.1g038072m.g, orange1.1g041586m.g, orange1.1g011452m.g, orange1.1g020406m.g, orange1.1g041877m.g, orange1.1g026599m.g, orange1.1g030681m.g, orange1.1g033949m.g, orange1.1g009640m.g, orange1.1g046631m.g, orange1.1g011658m.g, orange1.1g008421m.g, orange1.1g043654m.g, orange1.1g048141m.g,
orange1.1g040103m.g, orange1.1g045080m.g, orange1.1g023707m.g, orange1.1g039804m.g, orange1.1g000866m.g, orange1.1g037461m.g, orange1.1g037332m.g, orange1.1g047936m.g, orange1.1g022386m.g, orange1.1g039983m.g, orange1.1g037779m.g, orange1.1g009804m.g, orange1.1g005651m.g, orange1.1g035995m.g, orange1.1g044130m.g, orange1.1g010260m.g, orange1.1g040465m.g, orange1.1g040980m.g, orange1.1g036666m.g, orange1.1g037565m.g, orange1.1g046168m.g, orange1.1g041849m.g, orange1.1g043735m.g, orange1.1g006396m.g, orange1.1g041878m.g,
orange1.1g046930m.g, orange1.1g036694m.g, orange1.1g007701m.g, orange1.1g038314m.g, orange1.1g046581m.g, orange1.1g040146m.g, orange1.1g029387m.g, orange1.1g032583m.g, orange1.1g036082m.g, orange1.1g043373m.g, orange1.1g020320m.g, orange1.1g003905m.g, orange1.1g041961m.g, orange1.1g018097m.g, orange1.1g043867m.g, orange1.1g011754m.g, orange1.1g040989m.g, orange1.1g046884m.g, orange1.1g001310m.g, orange1.1g009071m.g, orange1.1g006983m.g, orange1.1g011868m.g, orange1.1g039833m.g, orange1.1g025243m.g, orange1.1g047272m.g,
orange1.1g043767m.g, orange1.1g046091m.g, orange1.1g006592m.g, orange1.1g023543m.g, orange1.1g025213m.g, orange1.1g033258m.g, orange1.1g037960m.g, orange1.1g041531m.g, orange1.1g027152m.g, orange1.1g043131m.g, orange1.1g004790m.g, orange1.1g002321m.g, orange1.1g035682m.g, orange1.1g039000m.g, orange1.1g037238m.g, orange1.1g025698m.g, orange1.1g007852m.g, orange1.1g006181m.g, orange1.1g023214m.g, orange1.1g039505m.g, orange1.1g040810m.g, orange1.1g024852m.g, orange1.1g025385m.g, orange1.1g048453m.g, orange1.1g036820m.g,
orange1.1g014324m.g, orange1.1g045896m.g, orange1.1g024191m.g, orange1.1g046113m.g, orange1.1g018565m.g, orange1.1g038077m.g, orange1.1g010968m.g, orange1.1g045728m.g, orange1.1g039587m.g, orange1.1g011007m.g, orange1.1g038465m.g, orange1.1g039139m.g, orange1.1g046558m.g, orange1.1g000195m.g, orange1.1g042406m.g, orange1.1g047628m.g, orange1.1g047524m.g, orange1.1g037667m.g, orange1.1g001429m.g, orange1.1g046244m.g, orange1.1g035641m.g, orange1.1g014725m.g, orange1.1g048545m.g, orange1.1g011325m.g, orange1.1g047771m.g,
orange1.1g042273m.g, orange1.1g036756m.g, orange1.1g041233m.g, orange1.1g035683m.g, orange1.1g037083m.g, orange1.1g008458m.g, orange1.1g047737m.g, orange1.1g002006m.g, orange1.1g026531m.g, orange1.1g048756m.g, orange1.1g028480m.g, orange1.1g006405m.g, orange1.1g016791m.g, orange1.1g032326m.g, orange1.1g036650m.g, orange1.1g040638m.g, orange1.1g038322m.g, orange1.1g047808m.g, orange1.1g012213m.g, orange1.1g005277m.g, orange1.1g005901m.g, orange1.1g014548m.g, orange1.1g047194m.g, orange1.1g046262m.g, orange1.1g027237m.g,
orange1.1g035781m.g, orange1.1g015140m.g, orange1.1g047535m.g, orange1.1g013521m.g, orange1.1g036579m.g, orange1.1g014668m.g, orange1.1g028982m.g, orange1.1g048426m.g, orange1.1g044706m.g, orange1.1g011457m.g, orange1.1g031715m.g, orange1.1g000202m.g, orange1.1g033202m.g, orange1.1g011424m.g, orange1.1g047564m.g, orange1.1g032715m.g, orange1.1g000966m.g, orange1.1g009330m.g, orange1.1g044248m.g, orange1.1g003357m.g, orange1.1g041959m.g, orange1.1g042050m.g, orange1.1g021656m.g, orange1.1g036245m.g, orange1.1g046483m.g,
orange1.1g014660m.g, orange1.1g032549m.g, orange1.1g026263m.g, orange1.1g048699m.g, orange1.1g037943m.g, orange1.1g034430m.g, orange1.1g033933m.g, orange1.1g009650m.g, orange1.1g034704m.g, orange1.1g002015m.g, orange1.1g034531m.g, orange1.1g028817m.g, orange1.1g011045m.g, orange1.1g033375m.g, orange1.1g022736m.g, orange1.1g015623m.g, orange1.1g038586m.g, orange1.1g031467m.g, orange1.1g005872m.g, orange1.1g038026m.g, orange1.1g039744m.g, orange1.1g035572m.g, orange1.1g023171m.g, orange1.1g046830m.g, orange1.1g036950m.g,
orange1.1g028069m.g, orange1.1g045070m.g, orange1.1g038323m.g, orange1.1g004318m.g, orange1.1g038651m.g, orange1.1g036852m.g, orange1.1g018760m.g, orange1.1g047424m.g, orange1.1g024813m.g, orange1.1g037945m.g, orange1.1g028364m.g, orange1.1g037268m.g, orange1.1g045434m.g, orange1.1g003246m.g, orange1.1g035701m.g, orange1.1g010997m.g, orange1.1g032324m.g, orange1.1g037006m.g, orange1.1g023284m.g, orange1.1g014701m.g, orange1.1g026797m.g, orange1.1g048530m.g, orange1.1g038365m.g, orange1.1g046217m.g, orange1.1g047869m.g,
orange1.1g003720m.g, orange1.1g044964m.g, orange1.1g038706m.g, orange1.1g041574m.g, orange1.1g000715m.g, orange1.1g037437m.g, orange1.1g045962m.g, orange1.1g003141m.g, orange1.1g043582m.g, orange1.1g034400m.g, orange1.1g010625m.g, orange1.1g033523m.g, orange1.1g025674m.g, orange1.1g042408m.g, orange1.1g001162m.g, orange1.1g008308m.g, orange1.1g020910m.g, orange1.1g044992m.g, orange1.1g038226m.g, orange1.1g014390m.g, orange1.1g044089m.g, orange1.1g001479m.g, orange1.1g036675m.g, orange1.1g040386m.g, orange1.1g043950m.g,
orange1.1g010166m.g, orange1.1g015829m.g, orange1.1g046623m.g, orange1.1g034135m.g, orange1.1g037504m.g, orange1.1g010705m.g, orange1.1g041657m.g, orange1.1g024891m.g, orange1.1g041595m.g, orange1.1g047115m.g, orange1.1g040479m.g, orange1.1g024915m.g, orange1.1g046789m.g, orange1.1g004065m.g, orange1.1g035291m.g, orange1.1g037661m.g, orange1.1g031429m.g, orange1.1g019710m.g, orange1.1g011535m.g, orange1.1g043704m.g, orange1.1g048183m.g, orange1.1g008827m.g, orange1.1g043881m.g, orange1.1g041454m.g, orange1.1g016627m.g,
orange1.1g012785m.g, orange1.1g005316m.g, orange1.1g047025m.g, orange1.1g000224m.g, orange1.1g036211m.g, orange1.1g033236m.g, orange1.1g015294m.g, orange1.1g042731m.g, orange1.1g035734m.g, orange1.1g000298m.g, orange1.1g048380m.g, orange1.1g045246m.g, orange1.1g043991m.g, orange1.1g006212m.g, orange1.1g046259m.g, orange1.1g036081m.g, orange1.1g039869m.g, orange1.1g034915m.g, orange1.1g022448m.g, orange1.1g014623m.g, orange1.1g020040m.g, orange1.1g001457m.g, orange1.1g041755m.g, orange1.1g039889m.g, orange1.1g044328m.g,
orange1.1g004994m.g, orange1.1g005793m.g, orange1.1g047110m.g, orange1.1g043674m.g, orange1.1g035731m.g, orange1.1g040626m.g, orange1.1g038203m.g, orange1.1g029689m.g, orange1.1g038273m.g, orange1.1g033634m.g, orange1.1g026596m.g, orange1.1g032151m.g, orange1.1g039390m.g, orange1.1g009759m.g, orange1.1g010569m.g, orange1.1g011938m.g, orange1.1g043871m.g, orange1.1g004974m.g, orange1.1g043291m.g, orange1.1g021503m.g, orange1.1g022190m.g, orange1.1g013239m.g, orange1.1g036103m.g, orange1.1g032017m.g, orange1.1g045570m.g,
orange1.1g037691m.g, orange1.1g037240m.g, orange1.1g043890m.g, orange1.1g002186m.g, orange1.1g037918m.g, orange1.1g009474m.g, orange1.1g008377m.g, orange1.1g013752m.g, orange1.1g037356m.g, orange1.1g025436m.g, orange1.1g001369m.g, orange1.1g024620m.g, orange1.1g013811m.g, orange1.1g044508m.g, orange1.1g035121m.g, orange1.1g027329m.g, orange1.1g012788m.g, orange1.1g038627m.g, orange1.1g037134m.g, orange1.1g042333m.g, orange1.1g022744m.g, orange1.1g021727m.g, orange1.1g002054m.g, orange1.1g017862m.g, orange1.1g044672m.g,
orange1.1g040698m.g, orange1.1g022328m.g, orange1.1g040562m.g, orange1.1g036773m.g, orange1.1g000859m.g, orange1.1g040302m.g, orange1.1g019319m.g, orange1.1g036083m.g, orange1.1g024820m.g, orange1.1g039893m.g, orange1.1g002790m.g, orange1.1g011716m.g, orange1.1g033379m.g, orange1.1g041741m.g, orange1.1g044832m.g, orange1.1g038148m.g, orange1.1g005507m.g, orange1.1g020718m.g, orange1.1g007898m.g, orange1.1g015827m.g, orange1.1g027645m.g, orange1.1g035183m.g, orange1.1g025032m.g, orange1.1g009050m.g, orange1.1g042116m.g,
orange1.1g021063m.g, orange1.1g018970m.g, orange1.1g040687m.g, orange1.1g048421m.g, orange1.1g045034m.g, orange1.1g023295m.g, orange1.1g035933m.g, orange1.1g024504m.g, orange1.1g022361m.g, orange1.1g013389m.g, orange1.1g038049m.g, orange1.1g046515m.g, orange1.1g000174m.g, orange1.1g027507m.g, orange1.1g044440m.g, orange1.1g044903m.g, orange1.1g038749m.g, orange1.1g023488m.g, orange1.1g015463m.g, orange1.1g037413m.g, orange1.1g013108m.g, orange1.1g043251m.g, orange1.1g025011m.g, orange1.1g046926m.g, orange1.1g022368m.g,
orange1.1g032655m.g, orange1.1g004033m.g, orange1.1g039661m.g, orange1.1g002999m.g, orange1.1g040086m.g, orange1.1g044630m.g, orange1.1g014969m.g, orange1.1g043846m.g, orange1.1g046114m.g, orange1.1g032035m.g, orange1.1g011858m.g, orange1.1g007142m.g, orange1.1g016560m.g, orange1.1g014366m.g, orange1.1g000901m.g, orange1.1g026219m.g, orange1.1g039742m.g, orange1.1g034144m.g, orange1.1g019965m.g, orange1.1g041883m.g, orange1.1g039223m.g, orange1.1g016322m.g, orange1.1g000687m.g, orange1.1g009992m.g, orange1.1g000906m.g,
orange1.1g002770m.g, orange1.1g040963m.g, orange1.1g039917m.g, orange1.1g005652m.g, orange1.1g038081m.g, orange1.1g030245m.g, orange1.1g020785m.g, orange1.1g038464m.g, orange1.1g037717m.g, orange1.1g016074m.g, orange1.1g024317m.g, orange1.1g046921m.g, orange1.1g019820m.g, orange1.1g006499m.g, orange1.1g018669m.g, orange1.1g035411m.g, orange1.1g048038m.g, orange1.1g014638m.g, orange1.1g038613m.g, orange1.1g045972m.g, orange1.1g025827m.g, orange1.1g040490m.g, orange1.1g035646m.g, orange1.1g041838m.g, orange1.1g019903m.g,
orange1.1g002471m.g, orange1.1g039688m.g, orange1.1g045256m.g, orange1.1g012806m.g, orange1.1g020210m.g, orange1.1g020021m.g, orange1.1g036204m.g, orange1.1g045757m.g, orange1.1g034250m.g, orange1.1g042634m.g, orange1.1g042280m.g, orange1.1g013697m.g, orange1.1g018776m.g, orange1.1g033600m.g, orange1.1g007956m.g, orange1.1g007936m.g, orange1.1g020995m.g, orange1.1g035068m.g, orange1.1g045278m.g, orange1.1g026095m.g, orange1.1g007568m.g, orange1.1g042358m.g, orange1.1g036027m.g, orange1.1g043418m.g, orange1.1g011054m.g,
orange1.1g027843m.g, orange1.1g038870m.g, orange1.1g008432m.g, orange1.1g039754m.g, orange1.1g022356m.g, orange1.1g041155m.g, orange1.1g044041m.g, orange1.1g045524m.g, orange1.1g008917m.g, orange1.1g014908m.g, orange1.1g005723m.g, orange1.1g036439m.g, orange1.1g021864m.g, orange1.1g011107m.g, orange1.1g048249m.g, orange1.1g002462m.g, orange1.1g043611m.g, orange1.1g042695m.g, orange1.1g029499m.g, orange1.1g044624m.g, orange1.1g039918m.g, orange1.1g022824m.g, orange1.1g010452m.g, orange1.1g027157m.g, orange1.1g025983m.g,
orange1.1g001612m.g, orange1.1g018099m.g, orange1.1g018736m.g, orange1.1g027562m.g, orange1.1g028212m.g, orange1.1g022322m.g, orange1.1g040213m.g, orange1.1g025276m.g, orange1.1g031902m.g, orange1.1g026591m.g, orange1.1g027653m.g, orange1.1g001074m.g, orange1.1g045643m.g, orange1.1g048235m.g, orange1.1g047046m.g, orange1.1g023144m.g, orange1.1g040420m.g, orange1.1g047123m.g, orange1.1g031493m.g, orange1.1g048754m.g, orange1.1g036209m.g, orange1.1g047944m.g, orange1.1g007628m.g, orange1.1g037976m.g, orange1.1g019011m.g,
orange1.1g040875m.g, orange1.1g036154m.g, orange1.1g012711m.g, orange1.1g045056m.g, orange1.1g036200m.g, orange1.1g019375m.g, orange1.1g033033m.g, orange1.1g006508m.g, orange1.1g044057m.g, orange1.1g030720m.g, orange1.1g046849m.g, orange1.1g030665m.g, orange1.1g040650m.g, orange1.1g019462m.g, orange1.1g000060m.g, orange1.1g001297m.g, orange1.1g034627m.g, orange1.1g042747m.g, orange1.1g010389m.g, orange1.1g017757m.g, orange1.1g022346m.g, orange1.1g044096m.g, orange1.1g002836m.g, orange1.1g010219m.g, orange1.1g007743m.g,
orange1.1g040319m.g, orange1.1g029304m.g, orange1.1g003365m.g, orange1.1g036145m.g, orange1.1g036554m.g, orange1.1g000416m.g, orange1.1g006102m.g, orange1.1g018227m.g, orange1.1g047893m.g, orange1.1g037129m.g, orange1.1g025437m.g, orange1.1g016935m.g, orange1.1g014434m.g, orange1.1g048725m.g, orange1.1g045761m.g, orange1.1g020460m.g, orange1.1g019636m.g, orange1.1g026203m.g, orange1.1g045441m.g, orange1.1g009914m.g, orange1.1g016202m.g, orange1.1g005181m.g, orange1.1g002759m.g, orange1.1g027850m.g, orange1.1g020112m.g,
orange1.1g011488m.g, orange1.1g044488m.g, orange1.1g005137m.g, orange1.1g014650m.g, orange1.1g000161m.g, orange1.1g043951m.g, orange1.1g009315m.g, orange1.1g046634m.g, orange1.1g025155m.g, orange1.1g031205m.g, orange1.1g042074m.g, orange1.1g006225m.g, orange1.1g043197m.g, orange1.1g020938m.g, orange1.1g020687m.g, orange1.1g043632m.g, orange1.1g038559m.g, orange1.1g014487m.g, orange1.1g040417m.g, orange1.1g016706m.g, orange1.1g039002m.g, orange1.1g002208m.g, orange1.1g037241m.g, orange1.1g048013m.g, orange1.1g045399m.g,
orange1.1g035032m.g, orange1.1g030986m.g, orange1.1g048334m.g, orange1.1g013595m.g, orange1.1g002378m.g, orange1.1g041078m.g, orange1.1g035459m.g, orange1.1g020619m.g, orange1.1g026017m.g, orange1.1g036665m.g, orange1.1g041551m.g, orange1.1g004035m.g, orange1.1g030703m.g, orange1.1g043628m.g, orange1.1g044872m.g, orange1.1g037142m.g, orange1.1g046223m.g, orange1.1g033692m.g, orange1.1g046760m.g, orange1.1g001179m.g, orange1.1g008668m.g, orange1.1g040838m.g, orange1.1g003934m.g, orange1.1g040367m.g, orange1.1g030006m.g,
orange1.1g008340m.g, orange1.1g041751m.g, orange1.1g047058m.g, orange1.1g042084m.g, orange1.1g007612m.g, orange1.1g047611m.g, orange1.1g014055m.g, orange1.1g016187m.g, orange1.1g006969m.g, orange1.1g032011m.g, orange1.1g017043m.g, orange1.1g039556m.g, orange1.1g041730m.g, orange1.1g035702m.g, orange1.1g048718m.g, orange1.1g038460m.g, orange1.1g024193m.g, orange1.1g021800m.g, orange1.1g043192m.g, orange1.1g023409m.g, orange1.1g025794m.g, orange1.1g037234m.g, orange1.1g012262m.g, orange1.1g002757m.g, orange1.1g048533m.g,
orange1.1g039506m.g, orange1.1g029569m.g, orange1.1g039819m.g, orange1.1g037421m.g, orange1.1g000789m.g, orange1.1g004849m.g, orange1.1g038614m.g, orange1.1g040803m.g, orange1.1g025351m.g, orange1.1g025259m.g, orange1.1g041158m.g, orange1.1g044798m.g, orange1.1g018691m.g, orange1.1g019168m.g, orange1.1g031858m.g, orange1.1g043425m.g, orange1.1g041075m.g, orange1.1g009155m.g, orange1.1g048010m.g, orange1.1g039507m.g, orange1.1g037086m.g, orange1.1g046568m.g, orange1.1g020950m.g, orange1.1g029507m.g, orange1.1g033223m.g,
orange1.1g045452m.g, orange1.1g039142m.g, orange1.1g043520m.g, orange1.1g024816m.g, orange1.1g040681m.g, orange1.1g035807m.g, orange1.1g040199m.g, orange1.1g046105m.g, orange1.1g017664m.g, orange1.1g026151m.g, orange1.1g041539m.g, orange1.1g001846m.g, orange1.1g043049m.g, orange1.1g033947m.g, orange1.1g041639m.g, orange1.1g044113m.g, orange1.1g005072m.g, orange1.1g006713m.g, orange1.1g005352m.g, orange1.1g034827m.g, orange1.1g037463m.g, orange1.1g048395m.g, orange1.1g034223m.g, orange1.1g005936m.g, orange1.1g040336m.g,
orange1.1g039712m.g, orange1.1g011012m.g, orange1.1g018623m.g, orange1.1g043544m.g, orange1.1g045071m.g, orange1.1g009184m.g, orange1.1g039880m.g, orange1.1g031725m.g, orange1.1g016305m.g, orange1.1g042618m.g, orange1.1g045496m.g, orange1.1g041015m.g, orange1.1g048384m.g, orange1.1g041445m.g, orange1.1g023183m.g, orange1.1g039038m.g, orange1.1g036635m.g, orange1.1g044671m.g, orange1.1g011581m.g, orange1.1g038853m.g, orange1.1g039586m.g, orange1.1g040148m.g, orange1.1g018585m.g, orange1.1g025580m.g, orange1.1g029197m.g,
orange1.1g047780m.g, orange1.1g043016m.g, orange1.1g001954m.g, orange1.1g026556m.g, orange1.1g027307m.g, orange1.1g015299m.g, orange1.1g017474m.g, orange1.1g019226m.g, orange1.1g031252m.g, orange1.1g040492m.g, orange1.1g015778m.g, orange1.1g035243m.g, orange1.1g000713m.g, orange1.1g028924m.g, orange1.1g006301m.g, orange1.1g038906m.g, orange1.1g038692m.g, orange1.1g002621m.g, orange1.1g037569m.g, orange1.1g024875m.g, orange1.1g041620m.g, orange1.1g035153m.g, orange1.1g033257m.g, orange1.1g022862m.g, orange1.1g034143m.g,
orange1.1g033906m.g, orange1.1g035147m.g, orange1.1g009165m.g, orange1.1g043706m.g, orange1.1g013813m.g, orange1.1g047610m.g, orange1.1g047732m.g, orange1.1g040193m.g, orange1.1g001071m.g, orange1.1g045454m.g, orange1.1g039509m.g, orange1.1g035627m.g, orange1.1g026906m.g, orange1.1g015330m.g, orange1.1g048435m.g, orange1.1g016049m.g, orange1.1g026416m.g, orange1.1g003531m.g, orange1.1g038555m.g, orange1.1g004262m.g, orange1.1g038725m.g, orange1.1g016846m.g, orange1.1g003622m.g, orange1.1g005737m.g, orange1.1g028144m.g,
orange1.1g002213m.g, orange1.1g013091m.g, orange1.1g041799m.g, orange1.1g011125m.g, orange1.1g006680m.g, orange1.1g014215m.g, orange1.1g048819m.g, orange1.1g018821m.g, orange1.1g035443m.g, orange1.1g028220m.g, orange1.1g048133m.g, orange1.1g006234m.g, orange1.1g039196m.g, orange1.1g010816m.g, orange1.1g034623m.g, orange1.1g029305m.g, orange1.1g032147m.g, orange1.1g032301m.g, orange1.1g036676m.g, orange1.1g039615m.g, orange1.1g013305m.g, orange1.1g030669m.g, orange1.1g002475m.g, orange1.1g014904m.g, orange1.1g019151m.g,
orange1.1g033270m.g, orange1.1g012194m.g, orange1.1g034775m.g, orange1.1g046578m.g, orange1.1g013966m.g, orange1.1g047850m.g, orange1.1g001649m.g, orange1.1g046443m.g, orange1.1g018402m.g, orange1.1g044674m.g, orange1.1g002868m.g, orange1.1g028705m.g, orange1.1g040635m.g, orange1.1g008632m.g, orange1.1g018535m.g, orange1.1g000046m.g, orange1.1g043053m.g, orange1.1g005470m.g, orange1.1g033116m.g, orange1.1g009588m.g, orange1.1g002400m.g, orange1.1g035488m.g, orange1.1g046952m.g, orange1.1g032372m.g, orange1.1g006146m.g,
orange1.1g045546m.g, orange1.1g011146m.g, orange1.1g035825m.g, orange1.1g039342m.g, orange1.1g044879m.g, orange1.1g021381m.g, orange1.1g042839m.g, orange1.1g047572m.g, orange1.1g005662m.g, orange1.1g007775m.g, orange1.1g044373m.g, orange1.1g024563m.g, orange1.1g045819m.g, orange1.1g040261m.g, orange1.1g030933m.g, orange1.1g017448m.g, orange1.1g017007m.g, orange1.1g023581m.g, orange1.1g014056m.g, orange1.1g039560m.g, orange1.1g036413m.g, orange1.1g004010m.g, orange1.1g022238m.g, orange1.1g022743m.g, orange1.1g004505m.g,
orange1.1g017740m.g, orange1.1g036659m.g, orange1.1g008622m.g, orange1.1g009917m.g, orange1.1g021345m.g, orange1.1g036770m.g, orange1.1g008022m.g, orange1.1g039553m.g, orange1.1g017593m.g, orange1.1g008728m.g, orange1.1g036302m.g, orange1.1g048324m.g, orange1.1g014135m.g, orange1.1g034672m.g, orange1.1g029456m.g, orange1.1g045656m.g, orange1.1g023979m.g, orange1.1g007864m.g, orange1.1g005272m.g, orange1.1g045445m.g, orange1.1g019748m.g, orange1.1g004613m.g, orange1.1g040323m.g, orange1.1g021142m.g, orange1.1g046346m.g,
orange1.1g010649m.g, orange1.1g008783m.g, orange1.1g010693m.g, orange1.1g029565m.g, orange1.1g005380m.g, orange1.1g047625m.g, orange1.1g015629m.g, orange1.1g009383m.g, orange1.1g011016m.g, orange1.1g008049m.g, orange1.1g040888m.g, orange1.1g046120m.g, orange1.1g006678m.g, orange1.1g011371m.g, orange1.1g000421m.g, orange1.1g045480m.g, orange1.1g044593m.g, orange1.1g019404m.g, orange1.1g036653m.g, orange1.1g006689m.g, orange1.1g022277m.g, orange1.1g023081m.g, orange1.1g000038m.g, orange1.1g047642m.g, orange1.1g043572m.g,
orange1.1g047182m.g, orange1.1g040481m.g, orange1.1g036050m.g, orange1.1g018220m.g, orange1.1g017052m.g, orange1.1g029105m.g, orange1.1g041160m.g, orange1.1g002871m.g, orange1.1g037843m.g, orange1.1g036940m.g, orange1.1g040664m.g, orange1.1g048792m.g, orange1.1g046502m.g, orange1.1g040182m.g, orange1.1g027662m.g, orange1.1g047568m.g, orange1.1g025938m.g, orange1.1g042346m.g, orange1.1g000179m.g, orange1.1g016347m.g, orange1.1g012949m.g, orange1.1g041031m.g, orange1.1g008060m.g, orange1.1g017822m.g, orange1.1g047697m.g,
orange1.1g012459m.g, orange1.1g039607m.g, orange1.1g047931m.g, orange1.1g037052m.g, orange1.1g011564m.g, orange1.1g003323m.g, orange1.1g016527m.g, orange1.1g037398m.g, orange1.1g040524m.g, orange1.1g017771m.g, orange1.1g009303m.g, orange1.1g006944m.g, orange1.1g047701m.g, orange1.1g000855m.g, orange1.1g034099m.g, orange1.1g036760m.g, orange1.1g030501m.g, orange1.1g008995m.g, orange1.1g015986m.g, orange1.1g040634m.g, orange1.1g044166m.g, orange1.1g040872m.g, orange1.1g000562m.g, orange1.1g006491m.g, orange1.1g006669m.g,
orange1.1g035543m.g, orange1.1g037836m.g, orange1.1g034076m.g, orange1.1g022369m.g, orange1.1g033183m.g, orange1.1g020220m.g, orange1.1g016950m.g, orange1.1g034470m.g, orange1.1g016631m.g, orange1.1g041275m.g, orange1.1g045609m.g, orange1.1g036498m.g, orange1.1g046308m.g, orange1.1g027358m.g, orange1.1g042392m.g, orange1.1g000780m.g, orange1.1g038523m.g, orange1.1g036592m.g, orange1.1g003478m.g, orange1.1g039092m.g, orange1.1g039378m.g, orange1.1g015029m.g, orange1.1g003416m.g, orange1.1g031880m.g, orange1.1g008017m.g,
orange1.1g048198m.g, orange1.1g043541m.g, orange1.1g034509m.g, orange1.1g001161m.g, orange1.1g047710m.g, orange1.1g037283m.g, orange1.1g040301m.g, orange1.1g016457m.g, orange1.1g020930m.g, orange1.1g044520m.g, orange1.1g023978m.g, orange1.1g009872m.g, orange1.1g037339m.g, orange1.1g042698m.g, orange1.1g045340m.g, orange1.1g005990m.g, orange1.1g009186m.g, orange1.1g009043m.g, orange1.1g027849m.g, orange1.1g004400m.g, orange1.1g042766m.g, orange1.1g014892m.g, orange1.1g000948m.g, orange1.1g009782m.g, orange1.1g029183m.g,
orange1.1g046981m.g, orange1.1g035848m.g, orange1.1g013641m.g, orange1.1g016864m.g, orange1.1g038005m.g, orange1.1g004509m.g, orange1.1g012464m.g, orange1.1g044086m.g, orange1.1g018746m.g, orange1.1g042492m.g, orange1.1g004377m.g, orange1.1g042011m.g, orange1.1g030784m.g, orange1.1g040131m.g, orange1.1g020657m.g, orange1.1g046859m.g, orange1.1g045410m.g, orange1.1g022064m.g, orange1.1g022343m.g, orange1.1g004146m.g, orange1.1g046015m.g, orange1.1g040513m.g, orange1.1g004963m.g, orange1.1g028632m.g, orange1.1g010802m.g,
orange1.1g017025m.g, orange1.1g032247m.g, orange1.1g014898m.g, orange1.1g020633m.g, orange1.1g036706m.g, orange1.1g040620m.g, orange1.1g020642m.g, orange1.1g030480m.g, orange1.1g016044m.g, orange1.1g042373m.g, orange1.1g028063m.g, orange1.1g002772m.g, orange1.1g014769m.g, orange1.1g018282m.g, orange1.1g028569m.g, orange1.1g016108m.g, orange1.1g016708m.g, orange1.1g032182m.g, orange1.1g045947m.g, orange1.1g022431m.g, orange1.1g012359m.g, orange1.1g045485m.g, orange1.1g013519m.g, orange1.1g001638m.g, orange1.1g037037m.g,
orange1.1g047778m.g, orange1.1g039079m.g, orange1.1g037152m.g, orange1.1g038161m.g, orange1.1g000205m.g, orange1.1g037575m.g, orange1.1g035948m.g, orange1.1g047849m.g, orange1.1g007148m.g, orange1.1g029256m.g, orange1.1g038032m.g, orange1.1g002260m.g, orange1.1g037291m.g, orange1.1g047600m.g, orange1.1g028581m.g, orange1.1g009336m.g, orange1.1g014896m.g, orange1.1g014126m.g, orange1.1g008996m.g, orange1.1g029129m.g, orange1.1g039728m.g, orange1.1g039398m.g, orange1.1g038521m.g, orange1.1g031693m.g, orange1.1g002717m.g,
orange1.1g036625m.g, orange1.1g044596m.g, orange1.1g020742m.g, orange1.1g043138m.g, orange1.1g037693m.g, orange1.1g048188m.g, orange1.1g002146m.g, orange1.1g041090m.g, orange1.1g022606m.g, orange1.1g000272m.g, orange1.1g037540m.g, orange1.1g023905m.g, orange1.1g002676m.g, orange1.1g035928m.g, orange1.1g035945m.g, orange1.1g005209m.g, orange1.1g048247m.g, orange1.1g041847m.g, orange1.1g008223m.g, orange1.1g022046m.g, orange1.1g048449m.g, orange1.1g010521m.g, orange1.1g047607m.g, orange1.1g002002m.g, orange1.1g018749m.g,
orange1.1g017940m.g, orange1.1g036528m.g, orange1.1g007383m.g, orange1.1g000286m.g, orange1.1g010001m.g, orange1.1g021323m.g, orange1.1g031851m.g, orange1.1g040391m.g, orange1.1g004824m.g, orange1.1g047032m.g, orange1.1g042131m.g, orange1.1g009130m.g, orange1.1g034145m.g, orange1.1g016064m.g, orange1.1g023188m.g, orange1.1g038846m.g, orange1.1g041001m.g, orange1.1g036811m.g, orange1.1g038397m.g, orange1.1g003355m.g, orange1.1g045121m.g, orange1.1g031343m.g, orange1.1g039424m.g, orange1.1g014356m.g, orange1.1g015470m.g,
orange1.1g015061m.g, orange1.1g046750m.g, orange1.1g020921m.g, orange1.1g037505m.g, orange1.1g038824m.g, orange1.1g040522m.g, orange1.1g034387m.g, orange1.1g048072m.g, orange1.1g040030m.g, orange1.1g027380m.g, orange1.1g014940m.g, orange1.1g047711m.g, orange1.1g044180m.g, orange1.1g034107m.g, orange1.1g042786m.g, orange1.1g033664m.g, orange1.1g013062m.g, orange1.1g023784m.g, orange1.1g041472m.g, orange1.1g046888m.g, orange1.1g027367m.g, orange1.1g037173m.g, orange1.1g036189m.g, orange1.1g021307m.g, orange1.1g034634m.g,
orange1.1g025740m.g, orange1.1g045783m.g, orange1.1g016606m.g, orange1.1g031610m.g, orange1.1g019919m.g, orange1.1g047897m.g, orange1.1g014750m.g, orange1.1g025808m.g, orange1.1g011626m.g, orange1.1g039230m.g, orange1.1g018051m.g, orange1.1g044447m.g, orange1.1g021187m.g, orange1.1g008096m.g, orange1.1g042916m.g, orange1.1g016543m.g, orange1.1g029174m.g, orange1.1g028318m.g, orange1.1g037470m.g, orange1.1g040560m.g, orange1.1g043892m.g, orange1.1g036829m.g, orange1.1g036407m.g

Regulon: orange1.1g048459m.g targets
